Organism: Skermanella aerolata. Proteins placed by automatic annotation (unreviewed entries).

Sub-pathway: D-glyceraldehyde 3-phosphate and glycerone phosphate from D-glucose
Step 2 of 4: glucose-6-phosphate isomerase (EC 5.3.1.9). Genes: pgi (SAE02_16160, A0A512DLW7)
  alpha-D-glucose 6-phosphate = beta-D-fructose 6-phosphate [RHEA:11816]
Step 3 of 4: 6-phosphofructokinase (EC 2.7.1.11). Genes: pfkA (SAE02_37260, A0A512DSX5)
  beta-D-fructose 6-phosphate + ATP = beta-D-fructose 1,6-bisphosphate + ADP + H(+) [RHEA:16109]
Step 4 of 4: fructose-bisphosphate aldolase (EC 4.1.2.13). Genes: fba (SAE02_62350, A0A512E025)
  beta-D-fructose 1,6-bisphosphate = D-glyceraldehyde 3-phosphate + dihydroxyacetone phosphate [RHEA:14729]

Sub-pathway: D-glyceraldehyde 3-phosphate from glycerone phosphate
Step 1 of 1: triose-phosphate isomerase (EC 5.3.1.1). Genes: tpiA (SAE02_52070, A0A512DX63)
  D-glyceraldehyde 3-phosphate = dihydroxyacetone phosphate [RHEA:18585]

Sub-pathway: pyruvate from D-glyceraldehyde 3-phosphate
Step 2 of 5: phosphoglycerate kinase (EC 2.7.2.3). Genes: pgk (SAE02_02740, A0A512DI47)
  (2R)-3-phosphoglycerate + ATP = (2R)-3-phospho-glyceroyl phosphate + ADP [RHEA:14801]
Step 3 of 5: phosphoglycerate mutase (2,3-diphosphoglycerate-dependent) (EC 5.4.2.11); phosphoglycerate mutase (2,3-diphosphoglycerate-independent) (EC 5.4.2.12). Genes: gpmI (SAE02_14220, A0A512DLB5)
  (2R)-2-phosphoglycerate = (2R)-3-phosphoglycerate [RHEA:15901]
Step 4 of 5: phosphopyruvate hydratase (EC 4.2.1.11). Genes: eno (SAE02_52010, A0A512DX57)
  (2R)-2-phosphoglycerate = phosphoenolpyruvate + H2O [RHEA:10164]
Step 5 of 5: pyruvate kinase (EC 2.7.1.40). Genes: SAE02_19760 (A0A512DN02), SAE02_65310 (A0A512E0X7)
  pyruvate + ATP = phosphoenolpyruvate + ADP + H(+) [RHEA:18157]

Pathway: glycolysis (carbohydrate degradation) in Skermanella aerolata.
